# Lysine degradation - Devosia ginsengisoli
KEGG pathway dea00310
Organism: Devosia ginsengisoli (Prokaryotes > Bacteria > Alphaproteobacteria > Devosia)
Derived from the reference map by orthology, which does not show that the pathway is active here.
Class: Metabolism > Amino acid metabolism

Reactions:
- 5-Oxopentanoate <=> Glutarate. 5-Oxopentanoate + NAD+ + H2O <=> Glutarate + NADH + H+ (R02401, EC 1.2.1.20). Catalysed by succinate-semialdehyde dehydrogenase / glutarate-semialdehyde dehydrogenase: FPZ08_01465, FPZ08_13545.
- Crotonoyl-CoA => (S)-3-Hydroxybutanoyl-CoA. (S)-3-Hydroxybutanoyl-CoA <=> Crotonoyl-CoA + H2O (R03026, EC 4.2.1.17). Catalysed by 3-hydroxyacyl-CoA dehydrogenase / enoyl-CoA hydratase / 3-hydroxybutyryl-CoA epimerase: FPZ08_12380.
- (S)-3-Hydroxybutanoyl-CoA <=> Acetoacetyl-CoA. (S)-3-Hydroxybutanoyl-CoA + NAD+ <=> Acetoacetyl-CoA + NADH + H+ (R01975, EC 1.1.1.35). Catalysed by 3-hydroxyacyl-CoA dehydrogenase / enoyl-CoA hydratase / 3-hydroxybutyryl-CoA epimerase: FPZ08_12380.
- Acetoacetyl-CoA => Acetyl-CoA. 2 Acetyl-CoA <=> CoA + Acetoacetyl-CoA (R00238, EC 2.3.1.9). Catalysed by acetyl-CoA C-acetyltransferase: FPZ08_01295, FPZ08_05425, FPZ08_12375.
- D-Lysine <=> 6-Amino-2-oxohexanoate (R13034). Catalysed by D-lysine oxidase: FPZ08_16865.
- [Dihydrolipoyllysine-residue succinyltransferase] S-glutaryldihydrolipoyllysine => Glutaryl-CoA. Glutaryl-CoA + Enzyme N6-(dihydrolipoyl)lysine <=> CoA + [Dihydrolipoyllysine-residue succinyltransferase] S-glutaryldihydrolipoyllysine (R02571, EC 2.3.1.61). Catalysed by 2-oxoglutarate dehydrogenase E2 component (dihydrolipoamide succinyltransferase): odhB (FPZ08_10950).
- Enzyme N6-(dihydrolipoyl)lysine => Enzyme N6-(lipoyl)lysine. Enzyme N6-(dihydrolipoyl)lysine + NAD+ <=> Enzyme N6-(lipoyl)lysine + NADH + H+ (R07618, EC 1.8.1.4). Catalysed by dihydrolipoyl dehydrogenase: lpdA (FPZ08_05605), FPZ08_10930.
- L-Lysine <=> (3S)-3,6-Diaminohexanoate (R00461, EC 5.4.3.2). Catalysed by lysine 2,3-aminomutase: FPZ08_11075.
- 4-Trimethylammoniobutanal => 4-Trimethylammoniobutanoate. 4-Trimethylammoniobutanal + NAD+ + H2O <=> 4-Trimethylammoniobutanoate + NADH + H+ (R03283, EC 1.2.1.3). Catalysed by aldehyde dehydrogenase (NAD+): FPZ08_17855, FPZ08_20210, FPZ08_20865.
